A KEGG organism pathway
Organism: Entamoeba dispar (Eukaryotes > Protists > Amoebozoa > Entamoeba)
The steps and any description are KEGG's general ones. This genome's genes are matched to them by orthology.

Reactions:
  L-Leucine <=> 4-Methyl-2-oxopentanoate. L-Leucine + 2-Oxoglutarate <=> 4-Methyl-2-oxopentanoate + L-Glutamate (R01090, EC 2.6.1.42). Catalysed by branched-chain amino acid aminotransferase: EDI_168430.
  (S)-Methylmalonate semialdehyde => Methylmalonate. (S)-Methylmalonate semialdehyde + NAD+ + H2O <=> Methylmalonate + NADH + H+ (R03869, EC 1.2.1.3). Catalysed by aldehyde dehydrogenase (NAD+): EDI_256950.
  L-Valine <=> 3-Methyl-2-oxobutanoic acid. L-Valine + 2-Oxoglutarate <=> 3-Methyl-2-oxobutanoic acid + L-Glutamate (R01214, EC 2.6.1.42). Catalysed by branched-chain amino acid aminotransferase: EDI_168430.
  L-Isoleucine <=> (S)-3-Methyl-2-oxopentanoic acid. L-Isoleucine + 2-Oxoglutarate <=> (S)-3-Methyl-2-oxopentanoic acid + L-Glutamate (R02199, EC 2.6.1.42). Catalysed by branched-chain amino acid aminotransferase: EDI_168430.

This pathway is Valine, leucine and isoleucine degradation - Entamoeba dispar.
KEGG pathway edi00280
Class: Metabolism > Amino acid metabolism
